Pathway: Peroxisome - Postia placenta
KEGG pathway ppl04146
Organism: Postia placenta (Eukaryotes > Fungi > Basidiomycetes > Agaricomycetes)
Genes are placed on KEGG's reference pathway by orthology. The organism may not use every step.
Only part of this genome's gene assignments is listed here.
Class: Cellular Processes > Transport and catabolism

Peroxisomes are essential organelles that play a key role in redox signalling and lipid homeostasis. They contribute to many crucial metabolic processes such as fatty acid oxidation, biosynthesis of ether lipids and free radical detoxification. The biogenesis of peroxisomes starts with the early peroxins PEX3, PEX16 and PEX19 and proceeds via several steps. The import of membrane proteins into peroxisomes needs PEX19 for recognition, targeting and insertion via docking at PEX3. Matrix proteins in the cytosol are recognized by peroxisomal targeting signals (PTS) and transported to the docking complex at the peroxisomal membrane. Peroxisomes' deficiencies lead to severe and often fatal inherited peroxisomal disorders (PD). PDs are usually classified in two groups. The first group is disorders of peroxisome biogenesis which include Zellweger syndrome, and the second group is single peroxisomal enzyme deficiencies.

Genes
- POSPLDRAFT_105469: predicted protein [K00232; EC 1.3.3.6]
- POSPLDRAFT_101343: predicted protein [K00273; EC 1.4.3.3]
- POSPLDRAFT_93596: predicted protein [K00273; EC 1.4.3.3]
- POSPLDRAFT_102376: predicted protein [K01640; EC 4.1.3.4]
- POSPLDRAFT_33879: predicted protein [K01640; EC 4.1.3.4]
- POSPLDRAFT_95930: predicted protein [K01897; EC 6.2.1.3]
- POSPLDRAFT_101079: predicted protein [K03426; EC 3.6.1.22]
- POSPLDRAFT_92572: predicted protein [K03426; EC 3.6.1.22]
- POSPLDRAFT_102528: catalase [K03781; EC 1.11.1.6]
- POSPLDRAFT_112060: candidate catalase [K03781; EC 1.11.1.6]
- POSPLDRAFT_112311: catalase-like protein [K03781; EC 1.11.1.6]
- POSPLDRAFT_116667: candidate catalase [K03781; EC 1.11.1.6]
- POSPLDRAFT_123169: candidate catalase [K03781; EC 1.11.1.6]
- POSPLDRAFT_39155: catalase-like protein [K03781; EC 1.11.1.6]
- POSPLDRAFT_99098: candidate catalase [K03781; EC 1.11.1.6]
- POSPLDRAFT_90703: predicted protein [K04564; EC 1.15.1.1]
- POSPLDRAFT_134735: hypothetical 3-ketoacyl-CoA thiolase B [K07513; EC 2.3.1.16]
- POSPLDRAFT_87630: predicted protein [K07513; EC 2.3.1.16]
- POSPLDRAFT_90284: predicted protein [K07513; EC 2.3.1.16]
- POSPLDRAFT_103326: predicted protein [K08726; EC 3.3.2.10, 3.1.3.76]
- POSPLDRAFT_103631: predicted protein [K12663; EC 5.3.3.21]
- POSPLDRAFT_36293: predicted protein [K12663; EC 5.3.3.21]
- POSPLDRAFT_86906: predicted protein [K13237; EC 1.3.1.124]
